Cell wall organisation > cellulose > cellulose synthase complex (CSC) > CSC trafficking
Zea mays, MapMan bin assignment (MapMan store resource 537)

Identifier: 21.1.1.3
Parent bin: Cell wall organisation > cellulose > cellulose synthase complex (CSC)
Child terms with annotated genes: Cell wall organisation > cellulose > cellulose synthase complex (CSC) > CSC trafficking > regulatory protein (SHOU4) (4); Cell wall organisation > cellulose > cellulose synthase complex (CSC) > CSC trafficking > regulatory protein (PATROL1) (1); Cell wall organisation > cellulose > cellulose synthase complex (CSC) > CSC trafficking > G-protein-coupled receptor-like regulator (7TM) (9)

Cell wall organisation > cellulose > cellulose synthase complex (CSC) > CSC trafficking > regulatory protein (SHOU4) (4):
LOC100274397, LOC100280073, LOC100282999, LOC103642038

Cell wall organisation > cellulose > cellulose synthase complex (CSC) > CSC trafficking > regulatory protein (PATROL1) (1):
LOC103630192

Cell wall organisation > cellulose > cellulose synthase complex (CSC) > CSC trafficking > G-protein-coupled receptor-like regulator (7TM) (9):
LOC100501618, LOC100193752, LOC100273442, LOC103641834, LOC103636521, LOC100285988, LOC100272830, LOC103639837, LOC100285380
